Histidine metabolism in Novosphingobium aricivorans DSM 12444
Subsystem of AGORA2 Novosphingobium aricivorans DSM 12444, a genome-scale metabolic model of Novosphingobium aricivorans DSM 12444, version 2.01. It holds 12 reactions and 22 genes.
Reactions are grouped by the subsystem they have in other AGORA2 strains.

1. ATP phosphoribosyltransferase (ATPPRT), EC 2.4.2.17
   ATP + 5-Phospho-alpha-D-ribose 1-diphosphate => Diphosphate + 1-(5-Phosphoribosyl)-ATP  (cytoplasm)
   Genes: SARO_RS14800 or (unknown gene and SARO_RS13610)
   MetaNetX MNXR68424

2. phosphoribosyl-ATP pyrophosphatase (PRATPP), EC 3.6.1.31
   H2O + 1-(5-Phosphoribosyl)-ATP => H+ + Diphosphate + 1-(5-Phosphoribosyl)-AMP  (cytoplasm)
   Genes: SARO_RS05050 and SARO_RS10595
   MetaNetX MNXR4426

3. phosphoribosyl-AMP cyclohydrolase (PRAMPC), EC 3.5.4.19
   H2O + 1-(5-Phosphoribosyl)-AMP => 1-(5-Phosphoribosyl)-5-[(5-phosphoribosylamino)methylideneamino]imidazole-4-carboxamide  (cytoplasm)
   Genes: SARO_RS05050 and SARO_RS10595
   MetaNetX MNXR4424

4. 1-(5-phosphoribosyl)-5-[(5-phosphoribosylamino)methylideneamino)imidazole-4-carboxamide isomerase (PRMICI), EC 5.3.1.16
   1-(5-Phosphoribosyl)-5-[(5-phosphoribosylamino)methylideneamino]imidazole-4-carboxamide <=> 5-[(5-phospho-1-deoxyribulos-1-ylamino)methylideneamino]-1-(5-phosphoribosyl)imidazole-4-carboxamide  (cytoplasm)
   Genes: SARO_RS05040
   MetaNetX MNXR4439

5. Imidazole-glycerol-3-phosphate synthase (IG3PS), EC 2.4.2.-
   L-glutamine + 5-[(5-phospho-1-deoxyribulos-1-ylamino)methylideneamino]-1-(5-phosphoribosyl)imidazole-4-carboxamide => 5-Amino-1-(5-Phospho-D-ribosyl)imidazole-4-carboxamide + D-erythro-1-(Imidazol-4-yl)glycerol 3-phosphate + L-glutamate + H+  (cytoplasm)
   Genes: SARO_RS05045 and SARO_RS05030
   MetaNetX MNXR31741

6. imidazoleglycerol-phosphate dehydratase (IGPDH), EC 4.2.1.19
   D-erythro-1-(Imidazol-4-yl)glycerol 3-phosphate => H2O + 3-(Imidazol-4-yl)-2-oxopropyl phosphate  (cytoplasm)
   Genes: SARO_RS05025
   MetaNetX MNXR3090

7. Histidinol-phosphate aminotransferase (EC 2.6.1.9) (HSTPTr)
   2-Oxoglutarate + L-Histidinol phosphate <=> L-glutamate + 3-(Imidazol-4-yl)-2-oxopropyl phosphate  (cytoplasm)
   Genes: SARO_RS03470 and SARO_RS03470
   MetaNetX MNXR31722

8. histidinol-phosphatase (HISTP), EC 3.1.3.15
   H2O + L-Histidinol phosphate => L-Histidinol + phosphate  (cytoplasm)
   Genes: SARO_RS04870
   MetaNetX MNXR2969

9. L-histidinol:NAD+ oxidoreductase (HISTDOX)
   L-Histidinol + NAD+ <=> H+ + L-Histidinal + NADH  (cytoplasm)
   Genes: SARO_RS14805
   MetaNetX MNXR58251

10. L-histidinal:NAD+ oxidoreductase (HISTLOX)
   H2O + L-Histidinal + NAD+ => 2 H+ + L-histidine + NADH  (cytoplasm)
   Genes: SARO_RS14805
   MetaNetX MNXR59227

11. Imidazole Acetaldeyde Dehydrogenase (IMACTD), EC 1.2.1.3
   H2O + imidazole-4-acetaldehyde + NAD+ => 2 H+ + imidazol-4-ylacetate + NADH  (cytoplasm)
   Genes: SARO_RS17045 or SARO_RS13105 or SARO_RS17185 or SARO_RS14210 or SARO_RS12605 or SARO_RS05980 or SARO_RS14550 or SARO_RS14895 or SARO_RS13905 or SARO_RS19370
   Rhea 31062; KEGG R04065; MetaNetX MNXR95745

12. iad[c] amidohydrolase (INHINDH), EC 3.5.1.4
   H2O + Indole-3-acetamide => indole-3-acetate + Ammonium  (cytoplasm)
   Genes: SARO_RS10120
   MetaNetX MNXR81679